Methionine Metabolism in Ornithinimicrobium pekingense DSM 21552
Subsystem of EMBL GEMs Ornithinimicrobium pekingense DSM 21552, a genome-scale metabolic model of Ornithinimicrobium pekingense DSM 21552. It holds 16 reactions and 14 genes.
The model file names no subsystems; reactions are grouped by the subsystem or pathway that their identifiers have in BiGG, VMH, KEGG or MetaCyc, so a group may be only a fragment of its pathway.

reaction | equation | compartment | EC | gene rule | PMID
HSERTA: Homoserine O trans acetylase | Acetyl-CoA + L-Homoserine <-> CoA + O Acetyl L homoserine | cytosol | 2.3.1.31 | WP_022922072.1 | -
AHSERL2: O acetylhomoserine  thiol  lyase | Hydrogen sulfide + O Acetyl L homoserine -> Acetate + H+ + L-Homocysteine | cytosol | 2.5.1.49 | - | -
AHCi: Adenosylhomocysteinase | S-Adenosyl-L-homocysteine + H2O <-> Adenosine + L-Homocysteine | cytosol | 3.3.1.1 | WP_022923144.1 | -
HCYSMT: Homocysteine S-methyltransferase | S-Adenosyl-L-methionine + L-Homocysteine -> S-Adenosyl-L-homocysteine + H+ + L-Methionine | cytosol | 2.1.1.10 | WP_022920879.1 | -
CYTOM: Cytosine 5 methyltransferase | S-Adenosyl-L-methionine + Cytosine <-> S-Adenosyl-L-homocysteine + H+ + 5-Methylcytosine | cytosol | 2.1.1.37 | - | -
METAT: Methionine adenosyltransferase | ATP + H2O + L-Methionine -> S-Adenosyl-L-methionine + Phosphate + Diphosphate | cytosol | 2.5.1.6 | WP_022921881.1 | -
METGL: Methionine g lyase | H2O + L-Methionine -> 2-Oxobutanoate + Ammonium + Methanethiol | cytosol | 4.4.1.11 | WP_029202374.1 | -
METOX1s: Methionine oxidation (spontaneous) | Hydrogen peroxide + L-Methionine -> H2O + L-Methionine Sulfoxide | cytosol | - | none (spontaneous) | -
METSOXR1: L-methionine-S-oxide reductase | L-Methionine Sulfoxide + Reduced thioredoxin -> H2O + L-Methionine + Oxidized thioredoxin | cytosol | 1.8.4.14 | (WP_022919943.1 and WP_022922441.1) or (WP_022920058.1 and WP_022922441.1) | -
METOX2s: Methionine oxidation 2 (spontaneous) | Hydrogen peroxide + L-Methionine -> H2O + L-methionine-R-sulfoxide | cytosol | - | none (spontaneous) | -
METSOXR2: L-methionine-R-sulfoxide reductase | L-methionine-R-sulfoxide + Reduced thioredoxin -> H2O + L-Methionine + Oxidized thioredoxin | cytosol | 1.8.4.14 | WP_022921251.1 | -
METS: Methionine synthase | 5-Methyltetrahydrofolate + L-Homocysteine -> H+ + L-Methionine + 5,6,7,8-Tetrahydrofolate | cytosol | 2.1.1.13 | WP_022922354.1 or WP_084617462.1 | -
METS_1: METS | 5-Methyltetrahydrofolate + L-Homocysteine -> L-Methionine + 5,6,7,8-Tetrahydrofolate | cytosol | 2.1.1.13 | WP_084617462.1 | -
HSST: Homoserine O-succinyltransferase | L-Homoserine + Succinyl-CoA -> CoA + O-Succinyl-L-homoserine | cytosol | 2.3.1.46 | - | -
SHSL1: O-succinylhomoserine lyase (L-cysteine) | L-Cysteine + O-Succinyl-L-homoserine -> L-Cystathionine + H+ + Succinate | cytosol | 2.5.1.48 | WP_022922717.1 | -
CYSTL: Cystathionine b-lyase | L-Cystathionine + H2O -> L-Homocysteine + Ammonium + Pyruvate | cytosol | 4.4.1.8 | WP_022922071.1 or WP_022922738.1 | -